Organism: Eragrostis curvula
Source: MapMan bin assignment (PLAZA 5.0)

Genes assigned to this bin (3):
- EJB05_43636
- EJB05_43641
- EJB05_48111

MapMan bin: Protein biosynthesis > ribosome biogenesis > large ribosomal subunit (LSU) > LSU proteome > component RPL32
Identifier: 17.1.2.1.33
Parent bin: Protein biosynthesis > ribosome biogenesis > large ribosomal subunit (LSU) > LSU proteome
